Thiamine diphosphate biosynthesis in Pseudonocardia oroxyli

Class: Cofactor biosynthesis. Proteins placed by automatic annotation (unreviewed entries).

Sub-pathway: 4-amino-2-methyl-5-diphosphomethylpyrimidine from 5-amino-1-(5-phospho-D-ribosyl)imidazole
Step 2 of 3: hydroxymethylpyrimidine kinase (EC 2.7.1.49); phosphooxymethylpyrimidine kinase (EC 2.7.4.7). Genes: SAMN05216377_10267 (A0A1G7FQJ7)
  4-amino-5-hydroxymethyl-2-methylpyrimidine + ATP = 4-amino-2-methyl-5-(phosphooxymethyl)pyrimidine + ADP + H(+) [RHEA:23096]
  4-amino-2-methyl-5-(phosphooxymethyl)pyrimidine + ATP = 4-amino-2-methyl-5-(diphosphooxymethyl)pyrimidine + ADP [RHEA:19893]

Sub-pathway: thiamine phosphate from 4-amino-2-methyl-5-diphosphomethylpyrimidine and 4-methyl-5-(2-phosphoethyl)-thiazole
Step 1 of 1: thiamine phosphate synthase (EC 2.5.1.3). Genes: thiE (SAMN05216377_10211, A0A1G7FK16)
  2-[(2R,5Z)-2-carboxy-4-methylthiazol-5(2H)-ylidene]ethyl phosphate + 4-amino-2-methyl-5-(diphosphooxymethyl)pyrimidine + 2 H(+) = thiamine phosphate + CO2 + diphosphate [RHEA:47844]
  2-(2-carboxy-4-methylthiazol-5-yl)ethyl phosphate + 4-amino-2-methyl-5-(diphosphooxymethyl)pyrimidine + 2 H(+) = thiamine phosphate + CO2 + diphosphate [RHEA:47848]
  4-methyl-5-(2-phosphooxyethyl)-thiazole + 4-amino-2-methyl-5-(diphosphooxymethyl)pyrimidine + H(+) = thiamine phosphate + diphosphate [RHEA:22328]

Sub-pathway: thiamine diphosphate from thiamine phosphate
Step 1 of 1: thiamine-phosphate kinase (EC 2.7.4.16). Genes: thiL (SAMN05216377_11486, A0A1G7WDF4)
  thiamine phosphate + ATP = thiamine diphosphate + ADP [RHEA:15913]

Not placed at a step:
Member: glycine oxidase (EC 1.4.3.19). Genes: SAMN05216377_10213 (A0A1G7FK68)
  glycine + O2 + H2O = glyoxylate + H2O2 + NH4(+) [RHEA:11532]
Member: thiazole synthase (EC 2.8.1.10). Genes: thiG (SAMN05216377_10215, A0A1G7FK84)
  [ThiS sulfur-carrier protein]-C-terminal-Gly-aminoethanethioate + 2-iminoacetate + 1-deoxy-D-xylulose 5-phosphate = [ThiS sulfur-carrier protein]-C-terminal Gly-Gly + 2-[(2R,5Z)-2-carboxy-4-methylthiazol-5(2H)-ylidene]ethyl phosphate + 2 H2O + H(+) [RHEA:26297]
Member: aminopyrimidine aminohydrolase (EC 3.5.99.2). Genes: SAMN05216377_102289 (A0A1G7GBL3), SAMN05216377_11834 (A0A1G7Z503)
  4-amino-5-aminomethyl-2-methylpyrimidine + H2O = 4-amino-5-hydroxymethyl-2-methylpyrimidine + NH4(+) [RHEA:31799]
  thiamine + H2O = 5-(2-hydroxyethyl)-4-methylthiazole + 4-amino-5-hydroxymethyl-2-methylpyrimidine + H(+) [RHEA:17509]
